LPS lipid A biosynthesis in Legionella septentrionalis

Class: Bacterial outer membrane biogenesis. Proteins placed by automatic annotation (unreviewed entries).

Member: UDP-N-acetylglucosamine diphosphorylase (EC 2.7.7.23); glucosamine-1-phosphate N-acetyltransferase (EC 2.3.1.157). Genes: glmU (EKM59_04525, A0A3S0V5N8)
  N-acetyl-alpha-D-glucosamine 1-phosphate + UTP + H(+) = UDP-N-acetyl-alpha-D-glucosamine + diphosphate [RHEA:13509]
  alpha-D-glucosamine 1-phosphate + acetyl-CoA = N-acetyl-alpha-D-glucosamine 1-phosphate + CoA + H(+) [RHEA:13725]
Member: UDP-3-O-(3-hydroxymyristoyl)glucosamine N-acyltransferase (EC 2.3.1.191). Genes: lpxD (EKM59_01095, A0A3S0X1Y7)
  a UDP-3-O-[(3R)-3-hydroxyacyl]-alpha-D-glucosamine + a (3R)-hydroxyacyl-[ACP] = a UDP-2-N,3-O-bis[(3R)-3-hydroxyacyl]-alpha-D-glucosamine + holo-[ACP] + H(+) [RHEA:53836]
Member: lipid-A-disaccharide synthase (EC 2.4.1.182). Genes: lpxB (EKM59_05505, A0A433JJC4)
  a lipid X + a UDP-2-N,3-O-bis[(3R)-3-hydroxyacyl]-alpha-D-glucosamine = a lipid A disaccharide + UDP + H(+) [RHEA:67828]
